A pathway in Gallus gallus.

Steps of the pathway:
- NOG -| BMP4
- BMP4 -| FGF1
- LEFTY1 -| NODAL
- ALK -| INHBA
- DKK1 -| WNT1
- ES/IPS cells + Niacinamide => Retinal pigment epithelium (promoted by INHBA)
- ES/IPS cells => Ectoderm (inhibited by WNT1, (NODAL, INHBA))
- ES/IPS cells => Keratinocytes (promoted by BMP4)
- ES/IPS cells => Neural progenitors
- ES/IPS cells => Neuroectoderm
- ES/IPS cells -> Definitive endoderm (promoted by INHBA)
- ES/IPS cells binds Mesenchymo- angioblast
- ES/IPS cells binds Hemangioblast (this step binds Mesenchymal stem/ precursor cells)
- Ectoderm => Octic hair cells (promoted by (IGF-I, FGF2))
- Ectoderm => Retinal pigment epithelium
- Ectoderm + (Taurine, Retinoic acid) => Photoreceptors
- Ectoderm => Neural progenitors (promoted by FGF1)
- Neural progenitors + Vitamin A => Cortical neurons
- Neural progenitors => Oligodendrocytes (promoted by (FGF2, SHH, PDGFA))
- Neural progenitors => Astrocytes (inhibited by TGFB1)
- Neural progenitors => Neural crest stem cells
- Neural progenitors => DA neurons (promoted by (SHH, FGF8))
- Neural progenitors -> Neural progenitors (promoted by (EGF, FGF2))
- Neural progenitors => GABA neurons (promoted by SHH)
- Neural progenitors => Spinal motor neurons (promoted by (Vitamin A, SHH))
- Keratinocytes => Epidermis
- Neuroectoderm => Cortical layers
- Neuroectoderm => Optic cup; Nueral retina(NR) Retinal Pigment epithelium (RPE)
- Definitive endoderm binds Multipotent endodermal progenitor cells
- Definitive endoderm -> Hepatic progenitors (inhibited by NODAL)
- Definitive endoderm binds Anterior endoderm (inhibited by TGFB1, BMP4)
- Definitive endoderm -> Pancreatic progenitors (promoted by (RA, FGF10); inhibited by SHH)
- Definitive endoderm binds Hindgut endoderm
- Multipotent endodermal progenitor cells -> Multipotent endodermal progenitor cells (promoted by (FGF2, BMP4, EGF, VEGFA))
- Multipotent endodermal progenitor cells -> Hepatocytes
- Multipotent endodermal progenitor cells -> خ² cells
- Multipotent endodermal progenitor cells -> Intestinal Tissue
- Hepatic progenitors -> Hepatocytes
- Anterior endoderm -> Multipotent Lung Progenitors (promoted by (BMP4, WNT2B, WNT5A, WNT7B, WNT2, FGF2))
- Pancreatic progenitors -> خ² cells (promoted by (Niacinamide, IGF-I, HGF); inhibited by NOTCH1)
- Hindgut endoderm binds Intestinal Tissue (promoted by EGF; inhibited by BMP4)
- Mesenchymo- angioblast binds Mesenchymal stem/ precursor cells
- Mesenchymo- angioblast binds Endothelial cells (promoted by BMP4)
- Mesenchymal stem/ precursor cells binds Osteogenic cells
- Hemangioblast binds Hematopoietic; progenitors
- Hematopoietic; progenitors binds Monocyte/ macrophage progenitor (promoted by (VEGFA, TPO, EPO, IL6, IL3, IL11))
- Hematopoietic; progenitors binds Lymphoid progenitors
- Hematopoietic; progenitors binds Erythropoietic cells (promoted by (KITLG, TPO, IL3, EPO))
- Monocyte/ macrophage progenitor binds Osteoclasts (promoted by (CSF1R, TNFSF11))
- vesicle modifies Smooth muscle cells (this step binds Skeletal myoblasts)
- vesicle + Dexamethasone binds Adipogenic Cell
- A-83-01 -| TGFB1
- SB431542 -| NODAL
- (HGF, FGF4, EGF) -> EGF
- Cardiovascular colony forming cells -> Smooth muscle cells (promoted by VEGFA)
- Cardiovascular colony forming cells modifies Cardiomyocytes
- Cardiovascular colony forming cells binds Endothelial cells (promoted by (FGF2, VEGFA))
- Cyclopamine -| SHH
- WNT1 -| VEGFA
- DAPT -| NOTCH1
- IL6:IL6R complex => FP6
- SB431542 -| TGFB1
- CNTF -> CNTF
- (INS, TF) -> (INS, TF)
- INS -> INS
- vesicle binds vesicle

Also drawn, without a connecting line: (RA, FGF10); (FGF2, PDGFB); (FGF4, WNT3A); Ascorbic acid; BMP4; Beta-Glycerophosphoric acid; VEGFA; INHBA; Dexamethasone; KITLG; FGF2; TPO; FLT3LG; CSF1; IL6; IL3

Gene products (45): NT5E, FGF2, CXCR1, SHH, BMP4, TGFB1, NOG, KIT, EGF, VEGFA, FGF4, IGF-I, HGF, NOTCH1, WNT3A, NODAL, FGF10, KITLG, TPO, CSF1, IL6, IL3, INHBA, PDGFB, IL11, DKK1, WNT1, TGFB3, FST, GDF5, INS, TF, CSF1R, TNFSF11, WNT2B, WNT5A, WNT7B, WNT2, IL6R, FGF8, ALK, LEFTY1, CNTF, PDGFA, FGF1

Small molecules: Ascorbic acid, A-83-01, Selenium, RA, Niacinamide, SB431542, Cyclopamine, DAPT, Beta-Glycerophosphoric acid, Dexamethasone, Taurine, Vitamin A, Naltrexone, Retinoic acid

Pathway name: Pluripotent stem cell differentiation pathway
Gallus gallus pathway, WikiPathways WP2848
This pathway was inferred from Homo sapiens pathway WP2848.gpml (WP2848_r138335) with a 88.0% conversion rate.
Classified as: astrocyte of the spinal cord; retinal pigment epithelial cell; growth factor signaling pathway; cardiac muscle cell; stem cell; epidermal cell; myoblast; oligodendrocyte; spinal cord motor neuron; neuronal stem cell; cochlear inner hair cell; GABAergic neuron; post-traumatic stress disorder; regulatory pathway; keratinocyte; spinal cord disease

This pathway provides an overview of the directed differentiation molecules used to induce early and derivative cell lineages from human pluripotent stem cells. This overview differentiates between the three primary germ cell layers (ectoderm-outer layer, endoderm-inner layer, mesoderm-middle layer), which are formed in the earliest state of embryonic development and give rise to different tissue types. The initial version of this pathway is a direct adaptation of the SnapShot "Directed Differentiation of Pluripotent Stem Cells" pathway authored by Luis A. Williams, Brandi N. Davis-Dusenbery, and Kevin C. Eggan, HHMI, Harvard University, Cell 149, May 25, 2012 Elsevier Inc. DOI:10.1016/j.cell.2012.05.015. This adaptation was generated by Meenakshi Venkatasubramanian and Krithika Ramasamy Subramanian at Cincinnati Children's Hospital in the laboratory of Nathan Salomonis.

Proteins on this pathway have targeted assays available via the CPTAC Assay Portal.

Diagram labels: Ectodermal; Utricle stroma culture; culture on artificial matrix; Sort P75+, HNK1; Adherent culture; Label; PA6/MS-5 coculture; KSR or adherant culture; 3D matrigel culture; SFEBq culture; Endodermal; Mesodermal; Sort; Serum; OP-9 coculture; Semisolid culture; Primitive streak Mesoderm; Chondrogenic cells; OP-9 or MS-5 coculture
Literature for components:
- WNT2B: PMID 21771809
- IGF-I: PMID 23045704
References:
- Sharma HS . PMID 21161717
- . PMID 16498630
- Saganovأ، K et al. . PMID 19350383
- Jain A et al. (2011) Sustained delivery of activated Rho GTPases and BDNF promotes axon growth in CSPG-rich regions following spinal cord injury. PLoS One. PMID 21283639
- Saiwai H et al. (2010) The LTB4-BLT1 axis mediates neutrophil infiltration and secondary injury in experimental spinal cord injury. Am J Pathol. PMID 20304963
- Pineau I et al. (2010) Astrocytes initiate inflammation in the injured mouse spinal cord by promoting the entry of neutrophils and inflammatory monocytes in an IL-1 receptor/MyD88-dependent fashion. Brain Behav Immun. PMID 19932745
- Lee JK et al. . PMID 20547125
- Woods AS et al. (2006) Decoy peptides that bind dynorphin noncovalently prevent NMDA receptor-mediated neurotoxicity. J Proteome Res. PMID 16602711
- Eng LF et al. (2000) Glial fibrillary acidic protein: GFAP-thirty-one years (1969-2000). Neurochem Res. PMID 11059815
- Wang YF et al. (2011) 2-Methoxyestradiol inhibits the up-regulation of AQP4 and AQP1 expression after spinal cord injury. Brain Res. PMID 21092735
- Lavezzi AM et al. (2009) Sudden Infant Death Syndrome and Sudden Intrauterine Unexplained Death: Correlation Between Hypoplasia of Raphأƒآ¢أ‚آˆأ‚آڑأƒآکأ‚آ¬أƒآ¯أ‚آ؟أ‚آ½أƒآژأ‚آ©أƒآ¢أ‚آˆأ‚آڑأƒآکأ‚آ¬أƒآ¯أ‚آ؟أ‚آ½أƒآژأ‚آ©أƒآژأ‚آ© Nuclei and Serotonin Transporter Gene Promoter Polymorphism. Pediatr Res. PMID 19342987
- Zhang S et al. (2013) FOXO3a/p27kip1 expression and essential role after acute spinal cord injury in adult rat. J Cell Biochem. PMID 22930444
- Tian DS et al. . PMID 17482149
- Tonai T et al. (2001) A neutrophil elastase inhibitor (ONO-5046) reduces neurologic damage after spinal cord injury in rats. J Neurochem. PMID 11553680
- Fabes J et al. . PMID 16623828
- Fernأ،ndez-Martos CM et al. (2012) Acute leptin treatment enhances functional recovery after spinal cord injury. PLoS One. PMID 22536415
- Saganovأ، K et al. . PMID 22771695
- Im YB et al. . PMID 23152062
- Yu CG et al. . PMID 20067580
- Pajoohesh-Ganji A et al. (2012) Characterization of inflammatory gene expression and galectin-3 function after spinal cord injury in mice. Brain Res. PMID 22884909
- Dekaban GA et al. (2009) Pathogenic antibodies are active participants in spinal cord injury. J Clin Invest. PMID 19770517
- Di Giovanni S et al. . PMID 12666113
- Menet V et al. . PMID 12861073
- Terayama R et al. (2007) Neuropsin promotes oligodendrocyte death, demyelination and axonal degeneration after spinal cord injury. Neuroscience. PMID 17629414
- . PMID 21161717
- Kitayama M et al. (2011) Activated microglia inhibit axonal growth through RGMa. PLoS One. PMID 21957482
- Tohda C et al. (2011) Current and future therapeutic strategies for functional repair of spinal cord injury. Pharmacol Ther. PMID 21640756
- . PMID 19770513
- Chou ST et al. (2012) Trisomy 21-associated defects in human primitive hematopoiesis revealed through induced pluripotent stem cells. Proc Natl Acad Sci U S A. PMID 23045704
- Chu GK et al. (2007) The p75 neurotrophin receptor is essential for neuronal cell survival and improvement of functional recovery after spinal cord injury. Neuroscience. PMID 17706365
- Adjan VV et al. (2007) Caspase-3 activity is reduced after spinal cord injury in mice lacking dynorphin: differential effects on glia and neurons. Neuroscience. PMID 17698296
- Saadoun S et al. . PMID 18267965
- Poulain M et al. (2011) Interplay between Wnt2 and Wnt2bb controls multiple steps of early foregut-derived organ development. Development. PMID 21771809
- Liu NK et al. (2007) Annexin A1 reduces inflammatory reaction and tissue damage through inhibition of phospholipase A2 activation in adult rats following spinal cord injury. J Neuropathol Exp Neurol. PMID 17917587
- Lee SM et al. (2011) Prevention of both neutrophil and monocyte recruitment promotes recovery after spinal cord injury. J Neurotrauma. PMID 21657851
- Huang C et al. (2012) Critical role of connexin 43 in secondary expansion of traumatic spinal cord injury. J Neurosci. PMID 22399755
- Erschbamer M et al. (2007) Inhibiting epidermal growth factor receptor improves structural, locomotor, sensory, and bladder recovery from experimental spinal cord injury. J Neurosci. PMID 17567803
- . PMID 19061375
- DAGCI T et al. (2009) Alterations in the expression of the apurinic/apyrimidinic endonuclease-1/redox factor-1 (APE/ref-1) and DNA damage in the caudal region of acute and chronic spinal cord injured rats treated by embryonic neural stem cells. Physiol Res. PMID 18637713
- Genovese T et al. (2008) TNF-alpha blockage in a mouse model of SCI: evidence for improved outcome. Shock. PMID 17621255
- Floriddia EM et al. . PMID 23035104
- Schwab JM et al. (2001) AIF-1 expression defines a proliferating and alert microglial/macrophage phenotype following spinal cord injury in rats. J Neuroimmunol. PMID 11585624
- Lأ³pez-Vales R et al. (2011) Phospholipase A2 superfamily members play divergent roles after spinal cord injury. FASEB J. PMID 21868473
- Cafferty WB et al. . PMID 20484625
- Wu J et al. (2011) Cell cycle activation and spinal cord injury. Neurotherapeutics. PMID 21373950
- Puschmann TB et al. . PMID 20202079
- Chalimoniuk M et al. (2006) Macrophage migration inhibitory factor induces cell death and decreases neuronal nitric oxide expression in spinal cord neurons. Neuroscience. PMID 16504406
- McKillop WM et al. . PMID 23027386
- Myers SA et al. (2011) CD47 knockout mice exhibit improved recovery from spinal cord injury. Neurobiol Dis. PMID 21168495
- Farooque M et al. (1999) Improved recovery after spinal cord trauma in ICAM-1 and P-selectin knockout mice. Neuroreport. PMID 10094148
- David S et al. (2011) Repertoire of microglial and macrophage responses after spinal cord injury. Nat Rev Neurosci. PMID 21673720
- Resnick DK et al. (1998) Role of cyclooxygenase 2 in acute spinal cord injury. J Neurotrauma. PMID 9872457
- Shim SO et al. (2012) PlexinA2 limits recovery from corticospinal axotomy by mediating oligodendrocyte-derived Sema6A growth inhibition. Mol Cell Neurosci. PMID 22564823
- Hashimoto M et al. (2005) Stimulation of production of glial cell line-derived neurotrophic factor and nitric oxide by lipopolysaccharide with different dose-responsiveness in cultured rat macrophages. Biomed Res. PMID 16295699